Organism: Parasphingorhabdus litoris DSM 22379, genome GCF_020906275.1 (Alphaproteobacteria); 13 of 16 orthologous groups of one pathway present.

- GltA, Citrate synthase (COG0372; EC 2.3.3.16): BS29_RS10050 (WP_229956849.1, 409 aa)
  oxaloacetate + acetyl-CoA + H2O = citrate + CoA + H(+)
- AcnA, Aconitase A (COG1048; EC 4.2.1.3): BS29_RS15430 (WP_229954521.1, 892 aa)
  citrate = D-threo-isocitrate
- Icd, Isocitrate dehydrogenase (COG0538; EC 1.1.1.42): BS29_RS11190 (WP_229953736.1, 406 aa)
  D-threo-isocitrate + NADP(+) = 2-oxoglutarate + CO2 + NADPH
- LeuB, Isocitrate dehydrogenase (COG0473; EC 1.1.1.42): BS29_RS10585 (WP_229953622.1, 349 aa)
  D-threo-isocitrate + NADP(+) = 2-oxoglutarate + CO2 + NADPH
- SucA, 2-oxoglutarate dehydrogenase complex, dehydrogenase (E1) component (COG0567; EC 1.2.4.2): BS29_RS01065 (WP_229955164.1, 929 aa)
  N(6)-[(R)-lipoyl]-L-lysyl-[protein] + 2-oxoglutarate + H(+) = N(6)-[(R)-S(8)-succinyldihydrolipoyl]-L-lysyl-[protein] + CO2
- SucD, Succinyl-CoA synthetase, alpha subunit (COG0074; EC 6.2.1.5): BS29_RS01055 (WP_207986729.1, 296 aa)
  succinate + ATP + CoA = succinyl-CoA + ADP + phosphate
- SucC, Succinyl-CoA synthetase, beta subunit (COG0045; EC 6.2.1.5): BS29_RS17120 (WP_229954837.1, 399 aa)
  succinate + ATP + CoA = succinyl-CoA + ADP + phosphate
- SdhA, Succinate dehydrogenase, flavoprotein subunit (COG1053; EC 1.3.5.1): BS29_RS06975 (WP_229956481.1, 614 aa)
  a quinone + succinate = fumarate + a quinol
- SdhB/FrdB, Succinate dehydrogenase, Fe-S protein subunit (COG0479; EC 1.3.5.1): BS29_RS01015 (WP_229955145.1, 260 aa)
  a quinone + succinate = fumarate + a quinol
- TtdA, Fumarate hydratase class I, N-terminal domain (COG1951; EC 4.2.1.2): BS29_RS05115 (WP_229956141.1, 507 aa)
  (S)-malate = fumarate + H2O
- FumA, Fumarate hydratase class I, C-terminal domain (COG1838; EC 4.2.1.2): BS29_RS05115 (WP_229956141.1, 507 aa)
  (S)-malate = fumarate + H2O
- FumC, Fumarase hydratase, class II (COG0114; EC 4.2.1.2): BS29_RS14225 (WP_229954298.1, 465 aa)
  (S)-malate = fumarate + H2O
- Mdh, Malate dehydrogenase (COG0039; EC 1.1.1.37): BS29_RS01045 (WP_229955159.1, 320 aa)
  (S)-malate + NAD(+) = oxaloacetate + NADH + H(+)
Not found in this genome: AcnB (COG1049), IcdM (COG2838), AllD (COG2055)

Pathway or system: TCA cycle.
